CMP-3-deoxy-D-manno-octulosonate biosynthesis in Acidihalobacter ferrooxydans

Class: Nucleotide-sugar biosynthesis. Proteins placed by automatic annotation (unreviewed entries).

Sub-pathway: CMP-3-deoxy-D-manno-octulosonate from 3-deoxy-D-manno-octulosonate and CTP
Step 1 of 1: 3-deoxy-manno-octulosonate cytidylyltransferase (EC 2.7.7.38). Genes: kdsB (BW247_05720, A0A1P8UFQ7)
  3-deoxy-alpha-D-manno-oct-2-ulosonate + CTP = CMP-3-deoxy-beta-D-manno-octulosonate + diphosphate [RHEA:23448]
